# Arginine biosynthesis - Saccharothrix sp. 6-C
KEGG pathway sacx00220
Organism: Saccharothrix sp. 6-C (Prokaryotes > Bacteria > Actinomycetota > Saccharothrix)
The steps and any description are KEGG's general ones. This genome's genes are matched to them by orthology.
Only part of this genome's gene assignments is listed here.
Class: Metabolism > Amino acid metabolism

[Ornithine-ammonia cycle (module M00978, complete in this genome)]
Step 1: Ammonia => L-Glutamine. ATP + L-Glutamate + Ammonia <=> ADP + Orthophosphate + L-Glutamine (R00253, EC 6.3.1.2). Catalysed by glutamine synthetase: IOD16_02045.
Step 2: L-Glutamine => Carbamoyl phosphate. 2 ATP + L-Glutamine + HCO3- + H2O <=> 2 ADP + Orthophosphate + L-Glutamate + Carbamoyl phosphate (R00575, EC 6.3.5.5). Catalysed by carbamoyl-phosphate synthase large subunit: carB (IOD16_25385); carbamoyl-phosphate synthase small subunit: carA (IOD16_25390).
Step 3: Carbamoyl phosphate => L-Citrulline. Carbamoyl phosphate + L-Ornithine <=> Orthophosphate + L-Citrulline (R01398, EC 2.1.3.3). Catalysed by ornithine carbamoyltransferase: argF (IOD16_26875).
Step 4: L-Citrulline => N-(L-Arginino)succinate. ATP + L-Citrulline + L-Aspartate <=> AMP + Diphosphate + N-(L-Arginino)succinate (R01954, EC 6.3.4.5). Catalysed by argininosuccinate synthase: argG (IOD16_21830).
Step 5: N-(L-Arginino)succinate => L-Arginine. N-(L-Arginino)succinate <=> Fumarate + L-Arginine (R01086, EC 4.3.2.1). Catalysed by argininosuccinate lyase: argH (IOD16_26860).
Step 6: L-Arginine => CO2 + Ammonia. L-Arginine + 2 H2O <=> L-Ornithine + CO2 + 2 Ammonia (R13308, EC 3.5.3.27). Catalysed by arginine dihydrolase: IOD16_09665.

[Ornithine biosynthesis, glutamate => ornithine (module M00028, complete in this genome)]
Step 1: L-Glutamate => N-Acetyl-L-glutamate. Acetyl-CoA + L-Glutamate <=> CoA + N-Acetyl-L-glutamate (R00259, EC 2.3.1.1). Catalysed by glutamate N-acetyltransferase / amino-acid N-acetyltransferase: argJ (IOD16_26890).
Step 2: N-Acetyl-L-glutamate => N-Acetyl-L-glutamate 5-phosphate. ATP + N-Acetyl-L-glutamate <=> ADP + N-Acetyl-L-glutamate 5-phosphate (R02649, EC 2.7.2.8). Catalysed by acetylglutamate kinase: argB (IOD16_26885).
Step 3: N-Acetyl-L-glutamate 5-phosphate => N-Acetyl-L-glutamate 5-semialdehyde. Reaction R03443.
Step 4: N-Acetyl-L-glutamate 5-semialdehyde => N-Acetylornithine. Reaction R02283.
Step 5: N-Acetylornithine <=> L-Ornithine. N-Acetylornithine + L-Glutamate <=> L-Ornithine + N-Acetyl-L-glutamate (R02282, EC 2.3.1.35). Catalysed by glutamate N-acetyltransferase / amino-acid N-acetyltransferase: argJ.

[Further reactions]
L-Glutamine => Ammonia. L-Glutamine + H2O <=> L-Glutamate + Ammonia (R00256, EC 3.5.1.2, 6.3.5.5). Catalysed by carbamoyl-phosphate synthase large subunit: carB; carbamoyl-phosphate synthase small subunit: carA; phosphoribosylformylglycinamidine synthase subunit PurQ / glutaminase: purQ (IOD16_35315).
Urea => Ammonia + HCO3-. Urea + 2 H2O <=> HCO3- + 2 Ammonia (R13420, EC 3.5.1.5). Catalysed by urease subunit beta: IOD16_39385.

[Modules complete in this genome]
Ornithine biosynthesis, glutamate => ornithine (M00028)
Arginine biosynthesis, ornithine => arginine (M00844)
Ornithine-ammonia cycle (M00978)
